One subsystem of Gut microbiome atlas model msp_0699, a genome-scale metabolic model of unclassified Clostridiales 4 (metagenomic species pangenome msp_0699): 12 reactions.
The model file names no subsystems; reactions are grouped by the subsystem or pathway that their identifiers have in BiGG, VMH, KEGG or MetaCyc, so a group may be only a fragment of its pathway.

- NADPH + NH3 + 2-Oxoglutarate + H+ => H2O + NADP + L-Glutamate in the cytosol. L-Glutamate:NADP+ oxidoreductase (deaminating) (EC 1.4.1.3, 1.4.1.4), no gene assigned.
- ATP + NH3 + L-Glutamate => ADP + Phosphate + L-Glutamine + H+ in the cytosol. L-Glutamate:ammonia ligase (ADP-forming) (EC 6.3.1.2), no gene assigned.
- NADPH + 2-Oxoglutarate + L-Glutamine + H+ => NADP + 2 L-Glutamate in the cytosol. L-Glutamate:NADP+ oxidoreductase (transaminating) (EC 1.4.1.13), no gene assigned.
- L-Glutamate + H+ => CO2 + GABA in the cytosol. L-Glutamate 1-carboxy-lyase (EC 4.1.1.15, 4.1.1.19), no gene assigned.
- 2-Oxoglutarate + GABA <=> L-Glutamate + 4-Oxobutanoate in the cytosol. 4-Aminobutanoate:2-oxoglutarate aminotransferase (EC 2.6.1.19), no gene assigned.
- H2O + L-Glutamine => NH3 + L-Glutamate in the cytosol. L-Glutamine amidohydrolase (EC 3.5.1.2, 3.5.1.38, 6.3.5.5), no gene assigned.
- H2O + ATP + L-Aspartate + L-Glutamine => PPi + AMP + L-Glutamate + L-Asparagine in the cytosol. L-aspartate:L-glutamine amido-ligase (AMP-forming) (EC 6.3.5.4), no gene assigned.
- L-Glutamine + D-fructose-6-phosphate => L-Glutamate + D-Glucosamine phosphate in the cytosol. L-Glutamine:D-fructose-6-phosphate aminotransferase (hexose (EC 2.6.1.16), no gene assigned.
- H2O + O2 + L-Aspartate => NH3 + H2O2 + Oxaloacetate in the cytosol. L-Aspartic acid:oxygen oxidoreductase (deaminating) (EC 1.4.3.2, 1.4.3.16), no gene assigned.
- ATP + NH3 + L-Aspartate => PPi + AMP + L-Asparagine in the cytosol. L-Aspartate:ammonia ligase (AMP-forming) (EC 6.3.1.1), no gene assigned.
- ATP + L-Aspartate + Citrulline <=> PPi + AMP + L-Argininosuccinate in the cytosol. L-Citrulline:L-aspartate ligase (AMP-forming) (EC 6.3.4.5), no gene assigned.
- L-Argininosuccinate => L-Arginine + Fumarate in the cytosol. N-(L-Argininosuccinate) arginie-lyase (EC 4.3.2.1), no gene assigned.

Subsystem: Alanine, aspartate and glutamate metabolism